A KEGG organism pathway
Organism: Bos taurus (cow) (Eukaryotes > Animals > Mammals > Artiodactyla)
The steps and any description are KEGG's general ones. This genome's genes are matched to them by orthology.

Interactions and regulation (reference wiring, genes placed by orthology)
- CUBN binds AMN.
- Cyanocobalamin/Methylcobalamin/Cobamide coenzyme binds the complex of CBLIF + CUBN.
- CBLIF binds Cyanocobalamin/Methylcobalamin/Cobamide coenzyme.
- CBLIF dissociates from Cyanocobalamin/Methylcobalamin/Cobamide coenzyme.
- Cyanocobalamin/Methylcobalamin/Cobamide coenzyme binds MMACHC.
- TCN2 binds Cyanocobalamin/Methylcobalamin/Cobamide coenzyme.
- Retinol binds RBP2.

Genes
- LRAT (281285): lecithin retinol acyltransferase [K00678; EC 2.3.1.135]
- BTD (537669): biotinidase precursor [K01435; EC 3.5.1.12]
- ABCC1 (281588): multidrug resistance-associated protein 1 [K05665; EC 7.6.2.3]
- 112448521: lysosomal cobalamin transporter ABCD4 isoform X1 [K05678; EC 7.6.2.8]
- APOA1 (281631): apolipoprotein A-I preproprotein [K08757]
- APOA4 (537301): apolipoprotein A-IV precursor [K08760]
- AWAT2 (521298): acyl-CoA wax alcohol acyltransferase 2 [K11156; EC 2.3.1.75, 2.3.1.76]
- SCARB1 (282346): scavenger receptor class B member 1 [K13885]
- PNLIP (515764): pancreatic triacylglycerol lipase precursor [K14073; EC 3.1.1.3]
- SLC5A6 (516021): sodium-dependent multivitamin transporter [K14386]
- APOB (494004): apolipoprotein B-100 [K14462]
- FOLH1 (505865): Putative N-acetylated-alpha-linked acidic dipeptidase [K14592; EC 3.4.17.21]
- SLC19A1 (617307): reduced folate transporter [K14609]
- SLC19A2 (532860): thiamine transporter 1 [K14610]
- SLC19A3 (537280): thiamine transporter 2 [K14610]
- 100337457: solute carrier family 23 member 2 [K14611]
- SLC23A1 (505492): solute carrier family 23 member 1 isoform X2 [K14611]
- SLC46A1 (511097): proton-coupled folate transporter [K14613]
- CBLIF (616252): cobalamin binding intrinsic factor precursor [K14615]
- CUBN (523202): cubilin precursor [K14616]
- LMBRD1 (510495): lysosomal cobalamin transport escort protein LMBD1 [K14617]
- MMACHC (513433): cyanocobalamin reductase / alkylcobalamin dealkylase [K14618; EC 1.16.1.6, 2.5.1.151]
- TCN2 (281518): transcobalamin-2 precursor [K14619]
- SLC52A3 (507459): solute carrier family 52, riboflavin transporter, member 3 [K14620]
- PLB1 (506508): phospholipase B1, membrane-associated [K14621; EC 3.1.1.4, 3.1.1.5]
- RBP2 (616639): retinol binding protein 2 [K14622]
- AMN (767976): protein amnionless precursor [K18259]

Name of this pathway: Vitamin digestion and absorption - Bos taurus (cow)
KEGG pathway bta04977
Class: Organismal Systems > Digestive system

Vitamins are a diverse and chemically unrelated group of organic substances that share a common feature of being essential for normal health and well-being. They catalyze numerous biochemical reactions. Because humans and other mammals cannot synthesize these compounds (except for some synthesis of niacin), they must obtain them from exogenous sources via intestinal absorption. Vitamins are classified based on their solubility in water or fat. Most of the water-soluble vitamins are transported across the small intestinal membrane by carrier-mediated mechanisms, but vitamin B12, cobalamin, is transported by a receptor-mediated mechanism. Intestinal absorption of fat-soluble vitamins requires all of the processes needed for fat absorption. After digestion, these vitamins and the products of pancreatic hydrolysis of triglycerides (TG) are emulsified by bile salts to form mixed micelles which are taken up by intestinal enterocytes and incorporated into chylomicrons (CM). CM are then secreted into the lymphatic system, and finally moves into the plasma.
